Histidine metabolism in Methanobacterium sp. MB1
Subsystem of KBase model GCF_000499765.1, a genome-scale metabolic model of Methanobacterium sp. MB1. It holds 10 reactions and 12 genes.
The model file names no subsystems; reactions are grouped by the subsystem or pathway that their identifiers have in BiGG, VMH, KEGG or MetaCyc, so a group may be only a fragment of its pathway.

1. 5-Amino-2-oxopentanoate:2-oxoglutarate aminotransferase (rxn02320_c0), EC 2.6.1.9
   2-Oxoglutarate + L-histidinol-phosphate ⇌ L-Glutamate + imidazole acetol-phosphate  (cytosol)
   Genes: MBMB1_RS06755 and MBMB1_RS01955
   KEGG R03243

2. 1-(5-phospho-D-ribosyl)-ATP:diphosphate phospho-alpha-D-ribosyl-transferase (rxn00789_c0), EC 2.4.2.17
   ATP + PRPP → PPi + H+ + Phosphoribosyl-ATP  (cytosol)
   Genes: MBMB1_RS00295 and MBMB1_RS05875
   KEGG R01071

3. Phosphoribosyl-ATP pyrophosphohydrolase (rxn02834_c0), EC 3.6.1.31
   H2O + Phosphoribosyl-ATP → PPi + 2 H+ + Phosphoribosyl-AMP  (cytosol)
   Genes: MBMB1_RS06600 and MBMB1_RS08435
   KEGG R04035

4. 1-(5-phospho-D-ribosyl)-AMP 1,6-hydrolase (rxn02835_c0), EC 3.5.4.19
   H2O + Phosphoribosyl-AMP ⇌ phosphoribosylformiminoaicar-phosphate  (cytosol)
   Genes: MBMB1_RS06600 and MBMB1_RS08435
   KEGG R04037

5. N-(5'-Phospho-D-ribosylformimino)-5-amino-1- (5''-phospho-D-ribosyl)-4-imidazolecarboxamide ketol-isomerase (rxn03175_c0), EC 5.3.1.16
   H+ + phosphoribosylformiminoaicar-phosphate ⇌ phosphoribulosylformimino-AICAR-phosphate  (cytosol)
   Genes: MBMB1_RS03280
   KEGG R04640

6. Imidazole-glycerol-3-phosphate synthase (rxn03135_c0), EC 2.4.2.-, 4.1.3.-, 4.3.2.10
   L-Glutamine + phosphoribulosylformimino-AICAR-phosphate → L-Glutamate + 2 H+ + D-erythro-imidazol-glycerol-phosphate + AICAR  (cytosol)
   Genes: MBMB1_RS00205 and MBMB1_RS09750 and MBMB1_RS00315
   KEGG R04558

7. D-erythro-1-(Imidazol-4-yl)glycerol 3-phosphate hydro-lyase (rxn02473_c0), EC 4.2.1.19
   D-erythro-imidazol-glycerol-phosphate → H2O + imidazole acetol-phosphate  (cytosol)
   Genes: MBMB1_RS00030
   KEGG R03457

8. L-Histidinol-phosphate phosphohydrolase (rxn02160_c0), EC 3.1.3.15
   H2O + L-histidinol-phosphate → Phosphate + L-Histidinol  (cytosol)
   KEGG R03013

9. L-Histidinol:NAD+ oxidoreductase (rxn02159_c0), EC 1.1.1.23
   NAD + L-Histidinol ⇌ NADH + H+ + L-Histidinal  (cytosol)
   Genes: MBMB1_RS05115
   KEGG R03012

10. L-Histidinal:NAD+ oxidoreductase (rxn00863_c0), EC 1.1.1.23
   H2O + NAD + L-Histidinal → NADH + 2 H+ + L-Histidine  (cytosol)
   Genes: MBMB1_RS05115
   KEGG R01163